AMP biosynthesis via de novo pathway in Leptospira ellinghausenii

Class: Purine metabolism. Proteins placed by automatic annotation (unreviewed entries).

Sub-pathway: AMP from IMP
Step 1 of 2: adenylosuccinate synthase (EC 6.3.4.4). Genes: purA (LPTSP2_07200, A0A2P2D9X8)
  IMP + L-aspartate + GTP = N(6)-(1,2-dicarboxyethyl)-AMP + GDP + phosphate + 2 H(+) [RHEA:15753]
Step 2 of 2: adenylosuccinate lyase (EC 4.3.2.2). Genes: purB (LPTSP2_26800, A0A2P2DFH8)
  N(6)-(1,2-dicarboxyethyl)-AMP = fumarate + AMP [RHEA:16853]
  (2S)-2-[5-amino-1-(5-phospho-beta-D-ribosyl)imidazole-4-carboxamido]succinate = 5-amino-1-(5-phospho-beta-D-ribosyl)imidazole-4-carboxamide + fumarate [RHEA:23920]
